Oxidative Phosphorylation in Altererythrobacter epoxidivorans CGMCC 1 7731
Subsystem of EMBL GEMs Altererythrobacter epoxidivorans CGMCC 1 7731, a genome-scale metabolic model of Altererythrobacter epoxidivorans CGMCC 1 7731. It holds 18 reactions and 24 genes.
The model file names no subsystems; reactions are grouped by the subsystem or pathway that their identifiers have in BiGG, VMH, KEGG or MetaCyc, so a group may be only a fragment of its pathway.

- 2 H+ [cytosol] + 0.5 O2 [cytosol] + Ubiquinol-8 [cytosol] => H2O [cytosol] + Ubiquinone-8 [cytosol] + 2 H+ [periplasm]. Cytochrome oxidase bd (ubiquinol-8: 2 protons) (periplasm), encoded by WP_061923013.1 and WP_061923016.1.
- Glycerol 3-phosphate + Ubiquinone-8 => Dihydroxyacetone phosphate + Ubiquinol-8 in the cytosol. Glycerol-3-phosphate dehydrogenase (ubiquinone-8), encoded by WP_061922879.1.
- Ubiquinone-8 [cytosol] + D-Glucose [periplasm] + H2O [periplasm] => Ubiquinol-8 [cytosol] + D-Gluconate [periplasm] + H+ [periplasm]. Glucose dehydrogenase (ubiquinone-8 as acceptor) (periplasm), encoded by WP_061925467.1.
- L-Lactate + Ubiquinone-8 => Pyruvate + Ubiquinol-8 in the cytosol. L-Lactate dehydrogenase (ubiquinone) (EC 1.1.2.3), encoded by WP_061923627.1 or WP_061926234.1.
- H+ + NADH + Ubiquinone-8 => NAD+ + Ubiquinol-8 in the cytosol. NADH dehydrogenase (ubiquinone-8 ), encoded by WP_061924157.1.
- H+ + NADPH + Ubiquinone-8 => NADP+ + Ubiquinol-8 in the cytosol. NADPH Quinone Reductase (Ubiquinone-8), encoded by WP_061926531.1.
- NAD+ + NADPH => NADH + NADP+ in the cytosol. NAD transhydrogenase (EC 1.6.1.3), encoded by (WP_061925437.1 and WP_061925440.1) or (WP_061925437.1 and WP_061925445.1).
- 2 H+ [cytosol] + Nitrate [cytosol] + Ubiquinol-8 [cytosol] => H2O [cytosol] + Nitrite [cytosol] + Ubiquinone-8 [cytosol] + 2 H+ [extracellular space]. Nitrate reductase (Ubiquinol-8), encoded by WP_061921448.1 and WP_061921452.1 and WP_061921454.1 and WP_061921457.1.
- 2 H+ [cytosol] + Nitrate [cytosol] + Ubiquinol-8 [cytosol] => H2O [cytosol] + Nitrite [cytosol] + Ubiquinone-8 [cytosol] + 2 H+ [periplasm]. Nitrate reductase (Ubiquinol-8) (periplasm), encoded by WP_061921448.1 and WP_061921452.1 and WP_061921454.1 and WP_061921457.1.
- H+ + NADPH + Ubiquinone => NADP+ + Ubiquinol in the cytosol. QRr, encoded by WP_061928034.1.
- NADH [cytosol] + NADP+ [cytosol] + 2 H+ [extracellular space] => 2 H+ [cytosol] + NAD+ [cytosol] + NADPH [cytosol]. NAD(P) transhydrogenase (EC 1.6.1.1), encoded by WP_061925437.1 and WP_061925445.1.
- NADH [cytosol] + NADP+ [cytosol] + 2 H+ [periplasm] => 2 H+ [cytosol] + NAD+ [cytosol] + NADPH [cytosol]. NAD(P) transhydrogenase (periplasm) (EC 1.6.1.1), encoded by WP_061925437.1 and WP_061925445.1.
- H+ + NADPH + Oxidized thioredoxin => NADP+ + Reduced thioredoxin in the cytosol. Thioredoxin reductase (NADPH) (EC 1.8.1.9), encoded by WP_061921773.1 or WP_061922943.1 or WP_061923247.1 or (WP_061922943.1 and WP_061923247.1) or (WP_061923247.1 and WP_061923437.1).
- 2 H+ [cytosol] + 2 Ferricytochrome c [cytosol] + Ubiquinol [cytosol] => 2 H+ [extracellular space] + 2 Ferrocytochrome c C42H53FeN8O6S2 [cytosol] + Ubiquinone [cytosol]. CYO1a, no gene assigned.
- 0.5 O2 + 2 Ferrocytochrome c C42H53FeN8O6S2 => H2O + 2 Ferricytochrome c in the cytosol. CYO1b, encoded by WP_061922475.1 and WP_061922478.1 and WP_061922489.1 and WP_061922491.1.
- L-Lactate + Menaquinone 8 => Menaquinol 8 + Pyruvate in the cytosol. L-Lactate dehydrogenase (menaquinone) (EC 1.1.2.3), encoded by WP_061923627.1 or WP_061926234.1.
- 2 H+ [cytosol] + Menaquinol 8 [cytosol] + Nitrate [cytosol] => H2O [cytosol] + Menaquinone 8 [cytosol] + Nitrite [cytosol] + 2 H+ [extracellular space]. Nitrate reductase (Menaquinol-8), encoded by WP_061921448.1 and WP_061921452.1 and WP_061921454.1 and WP_061921457.1.
- 2 H+ [cytosol] + Menaquinol 8 [cytosol] + Nitrate [cytosol] => H2O [cytosol] + Menaquinone 8 [cytosol] + Nitrite [cytosol] + 2 H+ [periplasm]. Nitrate reductase (Menaquinol-8) (periplasm), encoded by WP_061921448.1 and WP_061921452.1 and WP_061921454.1 and WP_061921457.1.

Genes: WP_061922475.1, WP_061922478.1, WP_061922489.1, WP_061922491.1, WP_061923013.1, WP_061923016.1, WP_061922879.1, WP_061925467.1, WP_061923627.1, WP_061926234.1, WP_061924157.1, WP_061926531.1, WP_061925437.1, WP_061925440.1, WP_061925445.1, WP_061921448.1, WP_061921452.1, WP_061921454.1, WP_061921457.1, WP_061928034.1, WP_061921773.1, WP_061922943.1, WP_061923247.1, WP_061923437.1